Siroheme biosynthesis in Agrobacterium tumefaciens str. B6

Class: Porphyrin-containing compound metabolism. Proteins placed by automatic annotation (unreviewed entries).

Sub-pathway: sirohydrochlorin from precorrin-2
Step 1 of 1: precorrin-2 dehydrogenase (EC 1.3.1.76). Genes: cysG (AGR4A_Lc40631, A0A822V7V4)
  precorrin-2 + NAD(+) = sirohydrochlorin + NADH + 2 H(+) [RHEA:15613]

Not placed at a step:
Other members. Genes: cobA (AGR4A_Cc20252, A0A822V0R3)
